# Flagellar assembly - Acinetobacter vivianii
KEGG pathway aviv02040
Organism: Acinetobacter vivianii (Prokaryotes > Bacteria > other Gammaproteobacteria > Acinetobacter)
The steps and any description are KEGG's general ones. This genome's genes are matched to them by orthology.
Class: Cellular Processes > Cell motility

[Genes]
rpoD (LF296_14445): RNA polymerase sigma factor RpoD [K03086]
LF296_03600: RNA polymerase factor sigma-54 [K03092]
